# Nitrogen metabolism - Mucilaginibacter ginkgonis
KEGG pathway mgik00910
Organism: Mucilaginibacter ginkgonis (Prokaryotes > Bacteria > Bacteroidota > Mucilaginibacter)
Derived from the reference map by orthology, which does not show that the pathway is active here.
Class: Metabolism > Energy metabolism

The biological process of the nitrogen cycle is a complex interplay among many microorganisms catalyzing different reactions, where nitrogen is found in various oxidation states ranging from +5 in nitrate to -3 in ammonia. The core nitrogen cycle involves four reduction pathways and two oxidation pathways. Nitrogen fixation is the process of reducing atmospheric molecular nitrogen to ammonia, a biologically useful reduced form incorporated into amino acids and other vital compounds. The ability of fixing atmospheric nitrogen by the nitrogenase enzyme complex is present in restricted prokaryotes (diazotrophs). The other reduction pathways are assimilatory nitrate reduction and dissimilatory nitrate reduction both for conversion to ammonia, and denitrification. Denitrification is a respiration in which nitrate or nitrite is reduced as a terminal electron acceptor under low oxygen or anoxic conditions, producing gaseous nitrogen compounds (N2, NO and N2O) to the atmosphere. The two oxidation pathways are nitrification and anaerobic ammonium oxidation (anammox). Nitrification is the oxidation of ammonia (NH3) with oxygen into nitrite followed by the oxidation of nitrite into nitrate. The first step is performed by ammonia-oxidizing microorganisms (e.g., Nitrosomonas and Nitrosococcus) and the second step by nitrite-oxidizing microorganisms (e.g., Nitrobacter). Anammox is a biochemical process of oxidizing ammonium (NH4+) into dinitrogen gas (N2) using nitrite as an electron acceptor. It occurs in the anammoxosome, a membrane bound compartment inside the cytoplasm, of anammox bacteria (e.g., Planctomycetes).

Reactions:
* Ammonia => L-Glutamine. ATP + L-Glutamate + Ammonia <=> ADP + Orthophosphate + L-Glutamine (R00253, EC 6.3.1.2). Catalysed by glutamine synthetase: GO620_005900, GO620_006035.
* L-Glutamate <=> Ammonia. L-Glutamate + NAD+ + H2O <=> 2-Oxoglutarate + Ammonia + NADH + H+ (R00243, EC 1.4.1.3). Catalysed by glutamate dehydrogenase (NAD(P)+): GO620_009350.
* L-Glutamate <=> Ammonia. L-Glutamate + NADP+ + H2O <=> 2-Oxoglutarate + Ammonia + NADPH + H+ (R00248, EC 1.4.1.13, 1.4.1.3). Catalysed by glutamate dehydrogenase (NAD(P)+): GO620_009350; glutamate synthase (NADPH) large chain: gltB (GO620_006200); glutamate synthase (NADPH) small chain: GO620_006205.
* L-Glutamine => L-Glutamate. 2 L-Glutamate + NADP+ <=> L-Glutamine + 2-Oxoglutarate + NADPH + H+ (R00114, EC 1.4.1.13). Catalysed by glutamate synthase (NADPH) large chain: gltB; glutamate synthase (NADPH) small chain: GO620_006205.
* CO2 => HCO3-. HCO3- + H+ <=> CO2 + H2O (R10092, EC 4.2.1.1). Catalysed by carbonic anhydrase: GO620_003350.

Compounds on the reference map, across all species:
Oxygen; CO2; Ammonia; L-Glutamate; Formate; L-Glutamine; Nitrite; Carbamoyl phosphate; Hydroxylamine; Nitrate; HCO3-; Formamide; Nitric oxide; Nitrogen; Nitrile; Nitrous oxide; Cyanate; Carbamate; Hydrazine; Nitroalkane

Related pathways:
* Arginine biosynthesis; Alanine, aspartate and glutamate metabolism; Cyanoamino acid metabolism; Glyoxylate and dicarboxylate metabolism; Methane metabolism
